# Mannose type O-glycan biosynthesis - Parafrankia sp. EAN1pec
KEGG pathway fre00515
Organism: Parafrankia sp. EAN1pec (Prokaryotes > Bacteria > Actinomycetota > Parafrankia)
Projected from a reference pathway through KEGG orthologs, so not all of it need apply to this organism.
Class: Metabolism > Glycan biosynthesis and metabolism

Reactions:
* Dolichyl phosphate D-mannose + [Protein]-L-serine => (Man)1 (Ser/Thr)1. Dolichyl phosphate D-mannose + [Protein]-L-serine <=> Dolichyl phosphate + G13027 (R07620, EC 2.4.1.109). Catalysed by dolichyl-phosphate-mannose-protein mannosyltransferase: Franean1_0743, Franean1_3663.
